# Butanoate metabolism - Maribacter hydrothermalis
KEGG pathway mart00650
Organism: Maribacter hydrothermalis (Prokaryotes > Bacteria > Bacteroidota > Maribacter)
Derived from the reference map by orthology, which does not show that the pathway is active here.
Class: Metabolism > Carbohydrate metabolism

Reactions
Acetyl-CoA <=> Acetoacetyl-CoA. 2 Acetyl-CoA <=> CoA + Acetoacetyl-CoA (R00238, EC 2.3.1.9). Catalysed by acetyl-CoA C-acetyltransferase: BTR34_02440.
(S)-3-Hydroxy-3-methylglutaryl-CoA => Acetoacetate + Acetyl-CoA. (S)-3-Hydroxy-3-methylglutaryl-CoA <=> Acetyl-CoA + Acetoacetate (R01360, EC 4.1.3.4). Catalysed by hydroxymethylglutaryl-CoA lyase: BTR34_13300.
Succinate semialdehyde => Succinate. Succinate semialdehyde + NAD+ + H2O <=> Succinate + NADH + H+ (R00713, EC 1.2.1.16). Catalysed by succinate-semialdehyde dehydrogenase / glutarate-semialdehyde dehydrogenase: BTR34_07970, BTR34_17595.
Succinate semialdehyde => Succinate. Succinate semialdehyde + NADP+ + H2O <=> Succinate + NADPH + H+ (R00714, EC 1.2.1.16, 1.2.1.79). Catalysed by succinate-semialdehyde dehydrogenase / glutarate-semialdehyde dehydrogenase: BTR34_07970, BTR34_17595.
Acetoacetate <=> Acetoacetyl-CoA. Succinyl-CoA + Acetoacetate <=> Succinate + Acetoacetyl-CoA (R00410, EC 2.8.3.5). Catalysed by 3-oxoacid CoA-transferase subunit A: BTR34_08830; 3-oxoacid CoA-transferase subunit B: BTR34_08835.
Succinate <=> Fumarate. Quinone + Succinate <=> Hydroquinone + Fumarate (R02164, EC 1.3.5.1). Catalysed by succinate dehydrogenase flavoprotein subunit: sdhA (BTR34_08875); succinate dehydrogenase iron-sulfur subunit: BTR34_08870; succinate dehydrogenase cytochrome b subunit: BTR34_08880.
Pyruvate => (S)-2-Acetolactate. (S)-2-Acetolactate + CO2 <=> 2 Pyruvate (R00226, EC 2.2.1.6). Catalysed by acetolactate synthase I/II/III large subunit: BTR34_15705, BTR34_16105; acetolactate synthase I/III small subunit: BTR34_15720, BTR34_16100.
Crotonoyl-CoA <=> (S)-3-Hydroxybutanoyl-CoA. (S)-3-Hydroxybutanoyl-CoA <=> Crotonoyl-CoA + H2O (R03026, EC 4.2.1.150). Catalysed by short-chain-enoyl-CoA hydratase: BTR34_09220.
(S)-3-Hydroxybutanoyl-CoA <=> Acetoacetyl-CoA. (S)-3-Hydroxybutanoyl-CoA + NAD+ <=> Acetoacetyl-CoA + NADH + H+ (R01975, EC 1.1.1.35). Catalysed by 3-hydroxyacyl-CoA dehydrogenase: BTR34_00495.
(S)-3-Hydroxybutanoyl-CoA <=> Acetoacetyl-CoA. (S)-3-Hydroxybutanoyl-CoA + NADP+ <=> Acetoacetyl-CoA + NADPH + H+ (R01976, EC 1.1.1.157). Catalysed by 3-hydroxybutyryl-CoA dehydrogenase: BTR34_18285.
